AMP biosynthesis via de novo pathway in Pelolinea submarina

Class: Purine metabolism. Proteins placed by automatic annotation (unreviewed entries).

Sub-pathway: AMP from IMP
Step 1 of 2: adenylosuccinate synthase (EC 6.3.4.4). Genes: purA (DFR64_2154, A0A347ZPE7)
  IMP + L-aspartate + GTP = N(6)-(1,2-dicarboxyethyl)-AMP + GDP + phosphate + 2 H(+) [RHEA:15753]
Step 2 of 2: adenylosuccinate lyase (EC 4.3.2.2). Genes: DFR64_2155 (A0A347ZPE8)
  N(6)-(1,2-dicarboxyethyl)-AMP = fumarate + AMP [RHEA:16853]
  (2S)-2-[5-amino-1-(5-phospho-beta-D-ribosyl)imidazole-4-carboxamido]succinate = 5-amino-1-(5-phospho-beta-D-ribosyl)imidazole-4-carboxamide + fumarate [RHEA:23920]
